MapMan bin: Protein homeostasis > ubiquitin-proteasome system > ubiquitin-fold protein conjugation > RUB/NEDD8 conjugation (neddylation) > RUB activating E1 heterodimer > small component AXR1/AXL
Species: Allium sativum
Database: MapMan bin assignment (PLAZA 5.0)
Identifier: 19.2.2.3.2.2
Parent bin: Protein homeostasis > ubiquitin-proteasome system > ubiquitin-fold protein conjugation > RUB/NEDD8 conjugation (neddylation) > RUB activating E1 heterodimer

Genes assigned to this bin (2):
- Asa2G00503
- Asa6G05397
